Glycolysis in Myotis myotis

Class: Carbohydrate degradation. Proteins placed by automatic annotation (unreviewed entries).

Sub-pathway: D-glyceraldehyde 3-phosphate and glycerone phosphate from D-glucose
Step 1 of 4: hexokinase (EC 2.7.1.1); glucokinase (EC 2.7.1.2). Genes: mMyoMyo1_006338 (A0A7J7TT85), mMyoMyo1_006341 (A0A7J7TTA2), mMyoMyo1_006339 (A0A7J7U500), mMyoMyo1_006340 (A0A7J7XHE6)
  D-glucose + ATP = D-glucose 6-phosphate + ADP + H(+) [RHEA:17825]
  a D-hexose + ATP = a D-hexose 6-phosphate + ADP + H(+) [RHEA:22740]
  D-fructose + ATP = D-fructose 6-phosphate + ADP + H(+) [RHEA:16125]
Step 1 of 4: hexokinase (EC 2.7.1.1); glucokinase (EC 2.7.1.2); mannokinase (EC 2.7.1.7). Genes: mMyoMyo1_005546 (A0A7J7V336)
  D-glucose + ATP = D-glucose 6-phosphate + ADP + H(+) [RHEA:17825]
  a D-hexose + ATP = a D-hexose 6-phosphate + ADP + H(+) [RHEA:22740]
  D-fructose + ATP = D-fructose 6-phosphate + ADP + H(+) [RHEA:16125]
  D-mannose + ATP = D-mannose 6-phosphate + ADP + H(+) [RHEA:11028]
Step 2 of 4: glucose-6-phosphate isomerase (EC 5.3.1.9). Genes: pgi (mMyoMyo1_005873, A0A7J7SB54)
  alpha-D-glucose 6-phosphate = beta-D-fructose 6-phosphate [RHEA:11816]
Step 3 of 4: 6-phosphofructokinase (EC 2.7.1.11). Genes: mMyoMyo1_015044 (A0A7J7Z6Z1), mMyoMyo1_015043 (A0A7J7ZZQ5), mMyoMyo1_015045 (A0A7J8AP26)
  beta-D-fructose 6-phosphate + ATP = beta-D-fructose 1,6-bisphosphate + ADP + H(+) [RHEA:16109]
Step 4 of 4: fructose-bisphosphate aldolase (EC 4.1.2.13). Genes: mMyoMyo1_009230 (A0A7J7T614)
  beta-D-fructose 1,6-bisphosphate = D-glyceraldehyde 3-phosphate + dihydroxyacetone phosphate [RHEA:14729]
Step 4 of 4: fructose-bisphosphate aldolase (EC 4.1.2.13). Genes: mMyoMyo1_000585 (A0A7J7UMS2)
  beta-D-fructose 1,6-bisphosphate = D-glyceraldehyde 3-phosphate + dihydroxyacetone phosphate [RHEA:14729]
  beta-D-fructose 1-phosphate = D-glyceraldehyde + dihydroxyacetone phosphate [RHEA:30851]

Sub-pathway: D-glyceraldehyde 3-phosphate from glycerone phosphate
Step 1 of 1: triose-phosphate isomerase (EC 5.3.1.1); methylglyoxal synthase (EC 4.2.3.3). Genes: mMyoMyo1_019619 (A0A7J7Z9I9)
  D-glyceraldehyde 3-phosphate = dihydroxyacetone phosphate [RHEA:18585]
  dihydroxyacetone phosphate = methylglyoxal + phosphate [RHEA:17937]

Sub-pathway: pyruvate from D-glyceraldehyde 3-phosphate
Step 1 of 5: glyceraldehyde-3-phosphate dehydrogenase (phosphorylating) (EC 1.2.1.12); glyceraldehyde-3-phosphate dehydrogenase (NAD(P)(+)) (phosphorylating) (EC 1.2.1.59). Genes: mMyoMyo1_005493 (A0A7J7SB28)
  D-glyceraldehyde 3-phosphate + phosphate + NAD(+) = (2R)-3-phospho-glyceroyl phosphate + NADH + H(+) [RHEA:10300]
Step 1 of 5: glyceraldehyde-3-phosphate dehydrogenase (phosphorylating) (EC 1.2.1.12); glyceraldehyde-3-phosphate dehydrogenase (NAD(P)(+)) (phosphorylating) (EC 1.2.1.59). Genes: mMyoMyo1_005491 (A0A7J7Z2M1)
  D-glyceraldehyde 3-phosphate + phosphate + NAD(+) = (2R)-3-phospho-glyceroyl phosphate + NADH + H(+) [RHEA:10300]
  S-nitroso-L-cysteinyl-[GAPDH] + L-cysteinyl-[protein] = L-cysteinyl-[GAPDH] + S-nitroso-L-cysteinyl-[protein] [RHEA:66684]
Step 2 of 5: phosphoglycerate kinase (EC 2.7.2.3). Genes: mMyoMyo1_015069 (A0A7J7WWW2)
  (2R)-3-phosphoglycerate + ATP = (2R)-3-phospho-glyceroyl phosphate + ADP [RHEA:14801]
Step 2 of 5: phosphoglycerate kinase (EC 2.7.2.3); non-specific serine/threonine protein kinase (EC 2.7.11.1). Genes: mMyoMyo1_015068 (A0A7J7YEK4)
  (2R)-3-phosphoglycerate + ATP = (2R)-3-phospho-glyceroyl phosphate + ADP [RHEA:14801]
  L-seryl-[protein] + ATP = O-phospho-L-seryl-[protein] + ADP + H(+) [RHEA:17989]
Step 4 of 5: phosphopyruvate hydratase (EC 4.2.1.11). Genes: mMyoMyo1_004493 (A0A7J7T4E1), mMyoMyo1_004494 (A0A7J7TT13)
  (2R)-2-phosphoglycerate = phosphoenolpyruvate + H2O [RHEA:10164]
Step 5 of 5: pyruvate kinase (EC 2.7.1.40). Genes: mMyoMyo1_015258 (A0A7J7SS81), mMyoMyo1_014799 (A0A7J8APS4)
  pyruvate + ATP = phosphoenolpyruvate + ADP + H(+) [RHEA:18157]

Not placed at a step:
Other members. Genes: mMyoMyo1_009230 (A0A7J7T652), mMyoMyo1_004494 (A0A7J7TT04), mMyoMyo1_004492 (A0A7J7Z200), mMyoMyo1_004491 (A0A7J7ZVP4)
